Organism: Wolbachia pipientis. Proteins placed by automatic annotation (unreviewed entries).

Other members. Genes: BIY23_00945 (A0A1E7QL41)

Pathway: S-adenosyl-L-methionine biosynthesis (amino-acid biosynthesis) in Wolbachia pipientis.
